Arginine metabolism and urea cycle in Arabidopsis thaliana

Organism: Arabidopsis thaliana. PlantSEED functional roles with their genes and reactions.

Carbamoyl-phosphate synthase large chain (EC 6.3.5.5) [plastid]
  genes: CARB (AT1G29900)
  H2O + 2 ATP + L-Glutamine + H2CO3 <=> 2 ADP + Phosphate + L-Glutamate + 2 H+ + Carbamoylphosphate
  localisation of AT1G29900: SUBA: MS multiple data plastid; PPDB: plastid, in house experiments. (PMID:21265888)
Carbamoyl-phosphate synthase small chain (EC 6.3.5.5) [plastid]
  genes: CARA (AT3G27740)
  H2O + 2 ATP + L-Glutamine + H2CO3 <=> 2 ADP + Phosphate + L-Glutamate + 2 H+ + Carbamoylphosphate
  localisation of AT3G27740: SUBA: MS multiple data plastid; PPDB: plastid, in house experiments. (PMID:21265888)
N-acetylglutamate synthase (EC 2.3.1.1) [plastid]
  genes: NAGS1 (AT2G22910), NAGS2 (AT4G37670), AT2G37500
  Acetyl-CoA + L-Glutamate <=> CoA + H+ + N-Acetyl-L-glutamate
  localisation of AT2G22910: SUBA: MS data plastid.PPDB: targetP cytosolic. Predotar: elsewhere; WolfPsort: chloroplast. Signal 3-L no signal peptide. (PMID:19901538 )
  localisation of AT2G37500: SUBA: MS data plastid. PPDB: stroma supported by in house experiments.
  localisation of AT4G37670: SUBAcon: plastid; Predotar: possibly plastid; WolfPsort plastid. PPDB: targetP chloroplast.
Acetylglutamate kinase (EC 2.7.2.8) [plastid]
  genes: NAGK (AT3G57560)
  ATP + N-Acetyl-L-glutamate <=> ADP + n-acetylglutamyl-phosphate
  localisation of AT3G57560: SUBA: MS data plastid; PPDB: stroma supported by in house experiments.
N-acetyl-gamma-glutamyl-phosphate reductase (EC 1.2.1.38) [plastid]
  genes: AT2G19940
  NADP + Phosphate + 2-Acetamido-5-oxopentanoate <=> NADPH + H+ + n-acetylglutamyl-phosphate
  localisation of AT2G19940: SUBA: multiple MS data plastid; PPDB: in house experiments plastid
Acetylornithine deacetylase (EC 3.5.1.16) [cytosol]
  genes: AT4G17830
  H2O + N-Acetylornithine <=> Acetate + Ornithine
  localisation of AT4G17830: SUBA: 1 result MS cytosol; PPDB: cytosol targetP predicition and not in plastid supported by in house experiments.  (PMID:21166475)
Ornithine carbamoyltransferase (EC 2.1.3.3) [plastid]
  genes: OTC (AT1G75330)
  Ornithine + Carbamoylphosphate <=> Phosphate + H+ + Citrulline
  localisation of AT1G75330: SUBA: MS multiple data plastid; PPDB: plastid supported in house experiments
Argininosuccinate synthase (EC 6.3.4.5) [plastid]
  genes: AT4G24830
  ATP + L-Aspartate + Citrulline <=> PPi + AMP + H+ + L-Argininosuccinate
  localisation of AT4G24830: SUBA: MS multiple data plastid; PPDB: plastid, in house experiments.
Argininosuccinate lyase (EC 4.3.2.1) [plastid]
  genes: AT5G10920
  L-Argininosuccinate <=> L-Arginine + Fumarate
  localisation of AT5G10920: SUBA: MS multiple data plastid; PPDB: plastid, in house experiments.
Arginase (EC 3.5.3.1) [mitochondria, plastid]
  genes: ARGAH2 (AT4G08870), ARGAH1 (AT4G08900)
  H2O + L-Arginine => Ornithine + Urea
  localisation of AT4G08870:  (PMID:22188168)
  localisation of AT4G08900: SUBA: MS multiple data mito and plastid; PPDB: proteome and targetP mito (PMID:23378380)
  localisation of AT4G08870: SUBA: MS multiple data mito and plastid; PPDB: proteome and targetP mito
  localisation of AT4G08900: SUBA: MS multiple data mito and plastid; PPDB: proteome and targetP mito
Urease (EC 3.5.1.5) [cytosol]
  genes: URE (AT1G67550)
  H2O + 2 H+ + Urea => CO2 + 2 NH3
  localisation of AT1G67550 : SUBAcon: cytosol; PPDB: targetP cytoplasm. (PMID:16244137)
Acetylornithine aminotransferase (EC 2.6.1.11) [plastid]
  genes: WIN1 (AT1G80600)
  2-Oxoglutarate + N-Acetylornithine <=> L-Glutamate + 2-Acetamido-5-oxopentanoate
  localisation of AT1G80600: SUBA:GFP and MS data plastid; PPDB: plastid in house experiments.
Glutamate N-acetyltransferase (EC 2.3.1.35) [plastid]
  genes: AT2G37500
  L-Glutamate + N-Acetylornithine <=> Ornithine + N-Acetyl-L-glutamate
  localisation of AT2G37500: SUBA: MS multiple data plastid; PPDB: plastid in house experiments

Class: Amino acids

MetaCyc pathways covered: L-arginine biosynthesis II (acetyl cycle); L-ornithine biosynthesis I; nitric oxide biosynthesis II (mammals); urea degradation II